Pathway: Pentose and glucuronate interconversions - Salinivibrio costicola
KEGG pathway scot00040
Organism: Salinivibrio costicola (Prokaryotes > Bacteria > other Gammaproteobacteria > Salinivibrio)
Genes are placed on KEGG's reference pathway by orthology. The organism may not use every step.
Class: Metabolism > Carbohydrate metabolism

Reactions:
  UDP-glucose <=> UDP-glucuronate. UDP-glucose + H2O + 2 NAD+ <=> UDP-glucuronate + 2 NADH + 2 H+ (R00286, EC 1.1.1.22). Catalysed by UDPglucose 6-dehydrogenase: HBA18_09000, HBA18_09150.
  D-Glucose 1-phosphate => UDP-glucose. UTP + D-Glucose 1-phosphate <=> Diphosphate + UDP-glucose (R00289, EC 2.7.7.9). Catalysed by UTP--glucose-1-phosphate uridylyltransferase: galU (HBA18_08915), galU (HBA18_01575).
  D-Ribulose 5-phosphate <=> D-Xylulose 5-phosphate (R01529, EC 5.1.3.1). Catalysed by ribulose-phosphate 3-epimerase: HBA18_01150.
